EMBL GEMs Staphylococcus condimenti DSM 11674: TCA cycle
Organism: Staphylococcus condimenti DSM 11674
4 reactions and 6 genes.
The model file names no subsystems; reactions are grouped by the subsystem or pathway that their identifiers have in BiGG, VMH, KEGG or MetaCyc, so a group may be only a fragment of its pathway.

reaction | equation | compartment | EC | gene rule | PMID
2-oxoglutarate synthase (rev) | 2-Oxoglutarate + CoA + H+ + Oxidized ferredoxin → CO2 + Succinyl-CoA + Reduced ferredoxin | cytosol | 1.2.7.3 | EL167_RS07685 [WP_047131207_1] and EL167_RS07690 [WP_047131208_1] | -
Pyruvate carboxylase | ATP + Bicarbonate + Pyruvate → ADP + H+ + Oxaloacetate + Phosphate | cytosol | 6.4.1.1 | EL167_RS08945 [WP_047132427_1] | -
Pyruvate dehydrogenase (dihydrolipoamide dehydrogenase) reversible | NAD+ + Dihydrolipoamide → H+ + NADH + Lipoamide | cytosol | 1.8.1.4 | lpdA [WP_047131018_1] or merA [WP_047131706_1] or lpdA [WP_047132411_1] | -
Oxoglutarate dehydrogenase (lipoamide) | 2-Oxoglutarate + H+ + Lipoamide ⇌ CO2 + S Succinyldihydrolipoamide | cytosol | 1.2.4.2 | EL167_RS07105 [WP_047131096_1] | -

Genes: EL167_RS07105, EL167_RS07685, EL167_RS07690, EL167_RS08945, lpdA, merA